Pathway: Tryptophan metabolism - Methanosphaera sp. ISO3-F5
KEGG pathway meis00380
Organism: Methanosphaera sp. ISO3-F5 (Prokaryotes > Archaea > Methanobacteriota > Methanosphaera)
Derived from the reference map by orthology, which does not show that the pathway is active here.
Class: Metabolism > Amino acid metabolism

[Reactions]
2-Oxoadipate => Glutaryl-CoA. 2-Oxoadipate + CoA + NAD+ <=> Glutaryl-CoA + CO2 + NADH + H+ (R01933, EC 1.2.1.-). Catalysed by dihydrolipoyl dehydrogenase: PXD04_02245.
Acetoacetyl-CoA => Acetyl-CoA. 2 Acetyl-CoA <=> CoA + Acetoacetyl-CoA (R00238, EC 2.3.1.9). Catalysed by acetyl-CoA C-acetyltransferase: PXD04_04400.
